Pathway: Phenylalanine metabolism - Bacillus atrophaeus
KEGG pathway bae00360
Organism: Bacillus atrophaeus (Prokaryotes > Bacteria > Bacilli > Bacillus)
The steps and any description are KEGG's general ones. This genome's genes are matched to them by orthology.
Class: Metabolism > Amino acid metabolism

Reactions:
- (3S)-3-Hydroxyadipyl-CoA => 3-Oxoadipyl-CoA. (3S)-3-Hydroxyadipyl-CoA + NAD+ <=> 3-Oxoadipyl-CoA + NADH + H+ (R06941, EC 1.1.1.157). Catalysed by 3-hydroxybutyryl-CoA dehydrogenase: BATR1942_10385.
- Phenylpyruvate <=> L-Phenylalanine. L-Phenylalanine + 2-Oxoglutarate <=> Phenylpyruvate + L-Glutamate (R00694, EC 2.6.1.1, 2.6.1.9). Catalysed by aspartate aminotransferase: BATR1942_09045; histidinol-phosphate aminotransferase: BATR1942_09180.
- D-Phenylalanine => Phenylpyruvate. D-Phenylalanine + H2O + Quinone <=> Phenylpyruvate + Ammonia + Hydroquinone (R01374, EC 1.4.5.1). Catalysed by D-amino-acid dehydrogenase: BATR1942_02395.
- D-Phenylalanine <=> Phenylpyruvate. D-Phenylalanine + 2-Oxoglutarate <=> Phenylpyruvate + D-Glutamate (R01582, EC 2.6.1.21). Catalysed by D-alanine transaminase: BATR1942_02460.
